# Protein homeostasis > protein quality control > smallHsp holdase chaperone activities > class-C-VI protein

Organism: Zostera marina
Source: MapMan bin assignment (PLAZA 5.0)

Genes assigned to this bin (1):
- Zosma06g18220

Identifier: 19.1.8.6
Parent bin: Protein homeostasis > protein quality control > smallHsp holdase chaperone activities
